Fluorobenzoate degradation - Streptomyces hundungensis
KEGG pathway shun00364
Organism: Streptomyces hundungensis (Prokaryotes > Bacteria > Actinomycetota > Streptomyces)
Projected from a reference pathway through KEGG orthologs, so not all of it need apply to this organism.
Class: Metabolism > Xenobiotics biodegradation and metabolism

[Reactions]
  5-Fluoromuconolactone => 2-Maleylacetate. 5-Fluoromuconolactone + H2O <=> 2-Maleylacetate + Hydrofluoric acid (R08120, EC 3.1.1.45). Catalysed by carboxymethylenebutenolidase: clcD (DWB77_07171).
  4-Fluoromuconolactone => 2-Maleylacetate. 4-Fluoromuconolactone + H2O <=> 2-Maleylacetate + Hydrofluoric acid (R08121, EC 3.1.1.45). Catalysed by carboxymethylenebutenolidase: clcD.
